Organism: Homo sapiens
Category: Metabolite Pathway / Metabolic

## Description
10-Methylhenicosanoylcarnitine is an acylcarnitine. The general role of acylcarnitines is to transport acyl-groups, organic acids and fatty acids, from the cytoplasm into the mitochondria so that they can be broken down to produce energy. As part of this process, 10-methylhenicosanoic acid is first transported into the cell via the long-chain fatty acid transport protein 1 (FATP1). Once inside the cell it undergoes a reaction to form an acyl-CoA derivative called 10-methylhenicosanoyl-CoA. This reaction is facilitated by the long-chain fatty-acid CoA ligase 1 protein, which adds a CoA moiety to appropriate acyl groups. Many acyl-CoA groups will then further react with other zwitterionic compounds such as carnitine (to form acylcarnitines) and amino acids (to form acyl amides). The carnitine needed to form acylcarnitines inside the cell is transported into the cell by the organic cation/carnitine transporter 2. In forming an acylcarnitine derivative, 10-methylhenicosanoyl-CoA reacts with L-carnitine to form 10-methylhenicosanoylcarnitine. This reaction is catalyzed by carnitine O-palmitoyltransferase. This enzyme resides in the mitochondrial outer membrane. While this reaction takes place, the 10-methylhenicosanoylcarnitine is moved into the mitochondrial intermembrane space. Following the reaction, the newly synthesized acylcarnitine is transported into the mitochondrial matrix by a mitochondrial carnitine/acylcarnitine carrier protein found in the mitochondrial inner membrane. Once in the matrix, 10-methylhenicosanoylcarnitine can react with the carnitine O-palmitoyltransferase 2 enzyme found in the mitochondrial inner membrane to once again form 10-methylhenicosanoyl-CoA and L-carnitine. 10-Methylhenicosanoyl-CoA then enters into the mitochondrial beta-oxidation pathway to form aceytl-CoA. Acetyl-CoA can go on to enter the TCA cycle, or it can react with L-carnitine to form L-acetylcarnitine in a reaction catalyzed by Carnitine O-acetyltransferase. This reaction can occur in both directions, and L-acetylcarnitine and CoA can react to form acetyl-CoA and L-carnitine in certain circumstances. Finally, acetyl-CoA in the cytosol can be catalyzed by acetyl-CoA carboxylase 1 to form malonyl-CoA, which inhibits the action of carnitine O-palmitoyltransferase 1, thereby preventing 10-methylhenicosanoylcarnitine from forming and thereby preventing it from being transported into the mitochondria.

## Reactions among these elements
1. Malonyl-CoA => Acetyl-CoA + Carbon dioxide; catalysed by Malonyl-CoA decarboxylase, mitochondrial (MLYCD)
2. Acetyl-CoA + L-Carnitine <=> L-Acetylcarnitine + Coenzyme A; catalysed by Carnitine O-acetyltransferase (CRAT)
3. L-Acetylcarnitine + L-Carnitine => Acetyl-CoA + Coenzyme A; catalysed by Carnitine O-acetyltransferase (CRAT)
4. Acetyl-CoA => Malonyl-CoA; catalysed by Acetyl-CoA carboxylase 1 (ACACA)

## Proteins
Carnitine O-palmitoyltransferase 1, liver isoform (CPT1A, P50416); Long-chain fatty acid transport protein 1 (SLC27A1, Q6PCB7); Mitochondrial carnitine/acylcarnitine carrier protein (SLC25A20, O43772); Long-chain-fatty-acid--CoA ligase 1 (ACSL1, P33121); Acetyl-CoA carboxylase 1 (ACACA, Q13085); Malonyl-CoA decarboxylase, mitochondrial (MLYCD, O95822); Carnitine O-palmitoyltransferase 2, mitochondrial (CPT2, P23786); Carnitine O-acetyltransferase (CRAT, P43155); Transporter

## Genes in the diagram
SLC22A5

## Compounds and other labels in the diagram
Acetyl-CoA; Adenosine monophosphate; Adenosine triphosphate; Biotin; Carbon dioxide; Coenzyme A; Fatty Acids; L-Acetylcarnitine; L-Carnitine; Magnesium; Malonyl-CoA; Manganese; Pyrophosphate

## References
PMID 1607358, PMID 8584017, PMID 14702039, PMID 12189492, PMID 7892212

Pathway: Acylcarnitine 10-Methylhenicosanoylcarnitine (SMP0123734, PW125190)